Organism: Paenibacillus catalpae. Proteins placed by automatic annotation (unreviewed entries).

Sub-pathway: glycine from L-serine
Step 1 of 1: glycine hydroxymethyltransferase (EC 2.1.2.1). Genes: glyA (SAMN05216378_5610, A0A1I2H1U4)
  (6R)-5,10-methylene-5,6,7,8-tetrahydrofolate + glycine + H2O = (6S)-5,6,7,8-tetrahydrofolate + L-serine [RHEA:15481]

Pathway: glycine biosynthesis (amino-acid biosynthesis) in Paenibacillus catalpae.
